Organism: Peltaster fructicola. Proteins placed by automatic annotation (unreviewed entries).

Other members. Genes: AMS68_002904 (A0A6H0XRK0), AMS68_004815 (A0A6H0XXH6), AMS68_007293 (A0A6H0Y491)

Pathway: oxidative phosphorylation (energy metabolism) in Peltaster fructicola.
